Organism: Neolewinella aquimaris. Proteins placed by automatic annotation (unreviewed entries).

Other members. Genes: lspA (GGR28_002467, A0A840E439), lspA (GGR28_003096, A0A840E9Q9)

Pathway: lipoprotein biosynthesis (signal peptide cleavage) (protein modification) in Neolewinella aquimaris.
